EMBL GEMs Thermocrispum agreste DSM 44070: Phosphate and sulfur
Organism: Thermocrispum agreste DSM 44070
3 reactions and 1 gene.
The model file names no subsystems; reactions are grouped by the subsystem or pathway that their identifiers have in BiGG, VMH, KEGG or MetaCyc, so a group may be only a fragment of its pathway.

- Methanesulfonate + O2 + Flavin mononucleotide reduced => Formaldehyde + FMN + H+ + H2O + Sulfite in the cytosol. FmnRD dependent monooxygenase  methanesulfonate, encoded by WP_028846191.1.
- O2 + Flavin mononucleotide reduced + Hexanesulfonate => FMN + H+ + H2O + Sulfite + Hexanal in the cytosol. FMN dependent monooxygenase  hexanesulfonate, encoded by WP_028846191.1.
- O2 + Taurine + Flavin mononucleotide reduced => FMN + H+ + H2O + Sulfite + Aminoacetaldehyde in the cytosol. FMN dependent monooxygenase  taurine, encoded by WP_028846191.1.